Phosphatidylethanolamine biosynthesis in Mariprofundus aestuarium

Class: Phospholipid metabolism. Proteins placed by automatic annotation (unreviewed entries).

Sub-pathway: phosphatidylethanolamine from CDP-diacylglycerol
Step 2 of 2: phosphatidylserine decarboxylase (EC 4.1.1.65). Genes: psd (Ga0123461_1416, A0A2K8KXW8)
  a 1,2-diacyl-sn-glycero-3-phospho-L-serine + H(+) = a 1,2-diacyl-sn-glycero-3-phosphoethanolamine + CO2 [RHEA:20828]
